A KEGG organism pathway
Organism: Chryseobacterium piperi (Prokaryotes > Bacteria > Bacteroidota > Chryseobacterium)
The steps and any description are KEGG's general ones. This genome's genes are matched to them by orthology.

## Reactions
* Chloroacetaldehyde => Chloroacetic acid. Chloroacetaldehyde + NAD+ + H2O <=> Chloroacetic acid + NADH + H+ (R05286, EC 1.2.1.3). Catalysed by aldehyde dehydrogenase (NAD+): CJF12_00655, CJF12_02990.
* trans-3-Chloroallyl aldehyde => trans-3-Chloroacrylic acid. trans-3-Chloroallyl aldehyde + H2O <=> trans-3-Chloroacrylic acid + 2 H+ (R05237, EC 1.2.1.3). Catalysed by aldehyde dehydrogenase (NAD+): CJF12_00655, CJF12_02990.
* cis-3-Chloroallyl aldehyde => cis-3-Chloroacrylic acid. cis-3-Chloroallyl aldehyde + H2O <=> cis-3-Chloroacrylic acid + 2 H+ (R05238, EC 1.2.1.3). Catalysed by aldehyde dehydrogenase (NAD+): CJF12_00655, CJF12_02990.

The pathway described above: Chloroalkane and chloroalkene degradation - Chryseobacterium piperi
KEGG pathway cpip00625
Class: Metabolism > Xenobiotics biodegradation and metabolism
